EMBL GEMs Methyloversatilis thermotolerans 3t: Pentose phosphate pathway
Organism: Methyloversatilis thermotolerans 3t
7 reactions and 6 genes.
The model file names no subsystems; reactions are grouped by the subsystem or pathway that their identifiers have in BiGG, VMH, KEGG or MetaCyc, so a group may be only a fragment of its pathway.

reaction | equation | compartment | EC | gene rule | PMID
Sedoheptulose 1,7-bisphosphate D-glyceraldehyde-3-phosphate-lyase | Sedoheptulose 1,7-bisphosphate ⇌ Dihydroxyacetone phosphate + D-Erythrose 4-phosphate | cytosol | 4.1.2.13 | WP_018411910.1 | -
Transaldolase | Glyceraldehyde 3-phosphate + Sedoheptulose 7-phosphate ⇌ D-Erythrose 4-phosphate + D-Fructose 6-phosphate | cytosol | 2.2.1.2 | WP_018412951.1 | -
Transketolase | D-Erythrose 4-phosphate + D-Xylulose 5-phosphate ⇌ D-Fructose 6-phosphate + Glyceraldehyde 3-phosphate | cytosol | 2.2.1.1 | WP_018411906.1 | -
Transketolase | Alpha-D-Ribose 5-phosphate + D-Xylulose 5-phosphate ⇌ Glyceraldehyde 3-phosphate + Sedoheptulose 7-phosphate | cytosol | 2.2.1.1 | WP_018411906.1 | -
Glucose 6 phosphate isomerase | D-Glucose 6-phosphate ⇌ Beta D glucose 6 phosphate | cytosol | 5.3.1.9 | WP_018411225.1 | -
Ribose-5-phosphate isomerase | Alpha-D-Ribose 5-phosphate ⇌ D-Ribulose 5-phosphate | cytosol | 5.3.1.6 | WP_018411894.1 | -
Ribulose 5-phosphate 3-epimerase | D-Ribulose 5-phosphate ⇌ D-Xylulose 5-phosphate | cytosol | 5.1.3.1 | WP_026224327.1 | -